Polyketide sugar unit biosynthesis - Microbacterium suwonense
KEGG pathway msuw00523
Organism: Microbacterium suwonense (Prokaryotes > Bacteria > Actinomycetota > Microbacterium)
Projected from a reference pathway through KEGG orthologs, so not all of it need apply to this organism.
Class: Metabolism > Metabolism of terpenoids and polyketides

dTDP-L-Rha biosynthesis, Glc-1P => dTDP-L-Rha (module M00793, complete in this genome)
1) D-Glucose 1-phosphate => dTDP-glucose. dTTP + D-Glucose 1-phosphate <=> Diphosphate + dTDP-glucose (R02328, EC 2.7.7.24). Catalysed by glucose-1-phosphate thymidylyltransferase: GCM10025863_14070.
2) dTDP-glucose => dTDP-4-oxo-6-deoxy-D-glucose. dTDP-glucose <=> dTDP-4-oxo-6-deoxy-D-glucose + H2O (R06513, EC 4.2.1.46). Catalysed by dTDP-glucose 4,6-dehydratase: GCM10025863_14060.
3) dTDP-4-oxo-6-deoxy-D-glucose <=> dTDP-4-dehydro-beta-L-rhamnose (R06514, EC 5.1.3.13). Catalysed by dTDP-4-dehydrorhamnose 3,5-epimerase/reductase: GCM10025863_14050.
4) dTDP-4-dehydro-beta-L-rhamnose => dTDP-L-rhamnose. dTDP-L-rhamnose + NADP+ <=> dTDP-4-dehydro-beta-L-rhamnose + NADPH + H+ (R02777, EC 1.1.1.133). Catalysed by dTDP-4-dehydrorhamnose 3,5-epimerase/reductase: GCM10025863_14050.

Further reactions
- dTDP-6-deoxy-beta-L-talose <=> dTDP-L-rhamnose (R10279, EC 5.1.3.25). Catalysed by dTDP-L-rhamnose 4-epimerase: GCM10025863_14160.

Modules complete in this genome
- dTDP-L-Rha biosynthesis, Glc-1P => dTDP-L-Rha (M00793)
